Metabolic network rhea_DANRE of Danio rerio (Zebrafish) (Brachydanio rerio): one group of reactions.

- hydroxypyruvate isomerase: 3-hydroxypyruvate <=> 2-hydroxy-3-oxopropanoate [generic compartment 1]. Genes: hyi
- prostaglandin-I synthase: prostaglandin I2 <=> prostaglandin H2 [generic compartment 1]. Genes: ptgis
- Delta(3)-Delta(2)-enoyl-CoA isomerase: (2E)-hexenoyl-CoA <=> (3Z)-hexenoyl-CoA [generic compartment 1]. Genes: ehhadh
- Delta(3)-Delta(2)-enoyl-CoA isomerase: (3E,5Z)-octadienoyl-CoA <=> (2E,5Z)-octadienoyl-CoA [generic compartment 1]. Genes: ehhadh
- prostaglandin-E synthase: prostaglandin E2 <=> prostaglandin H2 [generic compartment 1]. Genes: ptges2
- Delta(3)-Delta(2)-enoyl-CoA isomerase: (3E)-decenoyl-CoA <=> (2E)-decenoyl-CoA [generic compartment 1]. Genes: ehhadh
- Delta(3)-Delta(2)-enoyl-CoA isomerase: (2E,5Z)-tetradecadienoyl-CoA <=> (3E,5Z)-tetradecadienoyl-CoA [generic compartment 1]. Genes: ehhadh
- Delta(3)-Delta(2)-enoyl-CoA isomerase: a 4-saturated (2E)-enoyl-CoA <=> a (3Z)-enoyl-CoA [generic compartment 1]. Genes: ehhadh
- thromboxane-A synthase: malonaldehyde + (12S)-hydroxy-(5Z,8E,10E)-heptadecatrienoate <=> prostaglandin H2 [generic compartment 1]. Genes: ptges2
- S-methyl-5-thioribose-1-phosphate isomerase: 5-(methylsulfanyl)-alpha-D-ribose 1-phosphate <=> 5-(methylsulfanyl)-D-ribulose 1-phosphate [generic compartment 1]. Genes: mri1
- (2E)-hexenoyl-CoA <=> (3E)-hexenoyl-CoA [generic compartment 1]. Genes: ehhadh
- Delta(3)-Delta(2)-enoyl-CoA isomerase: a 4-saturated (2E)-enoyl-CoA <=> a (3E)-enoyl-CoA [generic compartment 1]. Genes: ehhadh
- triose-phosphate isomerase: D-glyceraldehyde 3-phosphate <=> dihydroxyacetone phosphate [generic compartment 1]. Genes: tpi1a or tpi1b
- lutein isomerase: (3R,3'S)-zeaxanthin <=> lutein [generic compartment 1]. Genes: rpe65a or rpe65b or rpe65c

Group: Isomerases: intramolecular oxidoreductases (EC 5.3)
